Pentose phosphate pathway in Kaistia hirudinis

Class: Carbohydrate degradation. Proteins placed by automatic annotation (unreviewed entries).

Sub-pathway: D-ribose 5-phosphate from D-ribulose 5-phosphate (non-oxidative stage)
Step 1 of 1: ribose-5-phosphate isomerase (EC 5.3.1.6). Genes: rpiA (GGR25_000927, A0A840AKL0), rpiA (GGR25_004724, A0A840AXX4)
  aldehydo-D-ribose 5-phosphate = D-ribulose 5-phosphate [RHEA:14657]

Sub-pathway: D-glyceraldehyde 3-phosphate and beta-D-fructose 6-phosphate from D-ribose 5-phosphate and D-xylulose 5-phosphate (non-oxidative stage)
Step 2 of 3: transaldolase (EC 2.2.1.2). Genes: tal (GGR25_003254, A0A840AV36)
  D-sedoheptulose 7-phosphate + D-glyceraldehyde 3-phosphate = D-erythrose 4-phosphate + beta-D-fructose 6-phosphate [RHEA:17053]

Sub-pathway: D-ribulose 5-phosphate from D-glucose 6-phosphate (oxidative stage)
Step 1 of 3: glucose-6-phosphate dehydrogenase (NADP(+)) (EC 1.1.1.49); glucose-6-phosphate dehydrogenase [NAD(P)(+)] (EC 1.1.1.363). Genes: zwf (GGR25_002779, A0A840AN43), zwf (GGR25_004528, A0A840AYA2)
  D-glucose 6-phosphate + NADP(+) = 6-phospho-D-glucono-1,5-lactone + NADPH + H(+) [RHEA:15841]
Step 3 of 3: phosphogluconate dehydrogenase (NADP(+)-dependent, decarboxylating) (EC 1.1.1.44). Genes: GGR25_003387 (A0A840APX3)
  6-phospho-D-gluconate + NADP(+) = D-ribulose 5-phosphate + CO2 + NADPH [RHEA:10116]

Not placed at a step:
Other members. Genes: GGR25_001238 (A0A840AIM7)
